Streptococcus pneumoniae 11A

Carbohydrate-active enzymes of this genome, by CAZy family (locus or protein name [GenBank protein]).
Taxonomy ID: 1313
Lineage: cellular organisms; Bacteria; Bacillati; Bacillota; Bacilli; Lactobacillales; Streptococcaceae; Streptococcus
Glycoside Hydrolases (GH) in 39 proteins; GlycosylTransferases (GT) in 23 proteins; Polysaccharide Lyases (PL) in 2 proteins; Carbohydrate Esterases (CE) in 3 proteins; Carbohydrate-Binding Modules (CBM) in 14 proteins

GH1 (6): BUM80_10495 [AUC46702.1]; BUM80_11495 [AUC46869.1]; BUM80_03225 [AUC45450.1]; BUM80_00435 [AUC44958.1]; BUM80_07790 [AUC46237.1]; BUM80_01140 (fragment) [AUC45083.1]
GH13 (4): BUM80_10850 [AUC46763.1]; BUM80_06925 [AUC46113.1]; BUM80_07000 [AUC46126.1]; BUM80_04220 [AUC45620.1]
GH20 (1): BUM80_08490 [AUC46350.1]
GH20+GH20 (1): BUM80_09470 [AUC46515.1]
GH23 (2): BUM80_02685 [AUC45353.1]; BUM80_03945 [AUC45573.1]
GH25 (2): BUM80_05450 [AUC45845.1]; BUM80_02490 [AUC45320.1]
GH29 (1): BUM80_08515 [AUC46355.1]
GH31 (1): BUM80_10700 (fragment) [AUC46737.1]
GH32 (2): BUM80_06160 [AUC45972.1]; BUM80_06445 [AUC46023.1]
GH35 (1): BUM80_09480 [AUC46517.1]
GH36 (1): BUM80_07025 [AUC46130.1]
GH38 (1): BUM80_08500 [AUC46352.1]
GH73 (1): BUM80_02375 [AUC45298.1]
GH77 (1): BUM80_08305 [AUC46315.1]
GH85+CBM32 (1): BUM80_00005 [AUC44885.1]
GH88 (1): BUM80_10755 [AUC46746.1]
GH92 (1): BUM80_08510 [AUC46354.1]
GH95 (2): BUM80_05795 [AUC45907.1]; BUM80_08585 [AUC46367.1]
GH98+CBM47+CBM47+CBM47 (1): BUM80_08580 [AUC46366.1]
GH101+CBM32 (1): BUM80_10960 [AUC46781.1]
GH125 (1): BUM80_08505 [AUC46353.1]
GH185 (1): BUM80_11485 [AUC46867.1]
GT1 (2): BUM80_10895 (fragment) [AUC46771.1]; BUM80_10900 (fragment) [AUC46772.1]
GT2 (6): BUM80_09570 (fragment) [AUC46533.1]; BUM80_09675 [AUC46554.1]; BUM80_05620 [AUC46922.1]; BUM80_09575 (fragment) [AUC46534.1]; BUM80_09950 [AUC46599.1]; BUM80_04130 [AUC45603.1]
GT4 (5): BUM80_10905 [AUC46773.1]; BUM80_09945 (fragment) [AUC46598.1]; BUM80_02760 [AUC45366.1]; BUM80_02755 [AUC45365.1]; BUM80_04135 [AUC45604.1]
GT5 (1): BUM80_03010 [AUC45411.1]
GT8 (1): BUM80_11300 (fragment) [AUC46841.1]
GT28 (1): BUM80_00960 [AUC45051.1]
GT32 (1): BUM80_10915 [AUC46774.1]
GT35 (1): BUM80_08300 [AUC46314.1]
GT51 (2): BUM80_10965 [AUC46782.1]; BUM80_07730 [AUC46225.1]
GT119 (2): BUM80_02715 [AUC45358.1]; BUM80_01530 [AUC45151.1]
GT121 (1): BUM80_06990 [AUC46125.1]
PL12 (1): BUM80_10780 [AUC46751.1]
CE4 (1): BUM80_04695 [AUC46914.1]
CE7 (1): BUM80_06005 [AUC45946.1]
CE9 (1): BUM80_07960 [AUC46268.1]
CBM40+GH33 (1): BUM80_05985 [AUC45944.1]
CBM40+GH33+GH33 (1): BUM80_05960 [AUC45939.1]
CBM41+CBM41+CBM48+GH13 (1): BUM80_10520 [AUC46706.1]
CBM41+CBM48+GH13 (1): BUM80_02985 [AUC45406.1]
CBM47 (1): BUM80_01665 (fragment) [AUC46902.1]
CBM48+GH13 (1): BUM80_02995 [AUC45408.1]
CBM50 (2): BUM80_09705 [AUC46559.1]; BUM80_08000 [AUC46275.1]
CBM70+PL8 (1): BUM80_10710 [AUC46739.1]